Folate biosynthesis in Chlorella ohadii
Subsystem of Chlorella Ohadii GEM (fayazsoleymani/c_ohadii_GEM), a genome-scale metabolic model of Chlorella ohadii. It holds 3 reactions and 7 genes.

1. oleoyl-CoA,ferrocytochrome-b5:oxygen oxidoreductase (12,13 cis-dehydrogenating)
   2 H+ + oxygen + oleoyl-CoA + 2 Ferrocytochrome b5 => 2 H2O + 2 Ferricytochrome b5 + linoleoyl-CoA  (thylakoidPlastid)
   Genes: KAI7844594.1 or KAI7841385.1

2. CTP:D-tagatose 6-phosphate 1-phosphotransferase
   CDP + D-tagatofuranose 1,6-bisphosphate => D-tagatofuranose 6-phosphate + CTP  (cytoplasm)
   Genes: KAI7838960.1 or KAI7843877.1 or KAI7842609.1 or KAI7844542.1

3. R07889
   3-Hydroxy-OPC8-CoA => H2O + trans-2-Enoyl-OPC8-CoA  (cytoplasm)
   Genes: KAI7838795.1 Closed in the default model.

Genes: KAI7844594.1, KAI7841385.1, KAI7838960.1, KAI7843877.1, KAI7842609.1, KAI7844542.1, KAI7838795.1